3,4-dihydroxybenzoate biosynthesis in Marinobacterium lacunae

Class: Aromatic compound metabolism. Proteins placed by automatic annotation (unreviewed entries).

Sub-pathway: 3,4-dihydroxybenzoate from 3-dehydroquinate
Step 2 of 2: 3-dehydroshikimate dehydratase (EC 4.2.1.118). Genes: ADIMK_3462 (A0A081FUW7)
  3-dehydroshikimate = 3,4-dihydroxybenzoate + H2O [RHEA:24848]
